FAD biosynthesis in Petrotoga mexicana DSM 14811

Class: Cofactor biosynthesis. Proteins placed by automatic annotation (unreviewed entries).

Sub-pathway: FAD from FMN
Step 1 of 1: FAD synthase (EC 2.7.7.2); riboflavin kinase (EC 2.7.1.26). Genes: X927_10005 (A0A2K1P4T3)
  FMN + ATP + H(+) = FAD + diphosphate [RHEA:17237]
  riboflavin + ATP = FMN + ADP + H(+) [RHEA:14357]
